Organism: Microbacterium proteolyticum. Proteins placed by automatic annotation (unreviewed entries).

Sub-pathway: UDP from UMP (UMPK route)
Step 1 of 1: UMP kinase (EC 2.7.4.22). Genes: pyrH (FHS07_002168, A0A7W5GGP7)
  UMP + ATP = UDP + ADP [RHEA:24400]

Sub-pathway: CTP from UDP
Step 2 of 2: CTP synthase (glutamine hydrolyzing) (EC 6.3.4.2). Genes: pyrG (FHS07_003123, A0A7W5CLJ8)
  UTP + L-glutamine + ATP + H2O = CTP + L-glutamate + ADP + phosphate + 2 H(+) [RHEA:26426]
  UTP + NH4(+) + ATP = CTP + ADP + phosphate + 2 H(+) [RHEA:16597]
  L-glutamine + H2O = L-glutamate + NH4(+) [RHEA:15889]

Pathway: CTP biosynthesis via de novo pathway (pyrimidine metabolism) in Microbacterium proteolyticum.
